Organism: Salibacter halophilus. Proteins placed by automatic annotation (unreviewed entries).

Sub-pathway: glutaryl-CoA from L-lysine
Step 6 of 6: dihydrolipoyllysine-residue succinyltransferase (EC 2.3.1.61). Genes: odhB (F3059_10245, A0A6N6M2S1)
  N(6)-[(R)-dihydrolipoyl]-L-lysyl-[protein] + succinyl-CoA = N(6)-[(R)-S(8)-succinyldihydrolipoyl]-L-lysyl-[protein] + CoA [RHEA:15213]

Pathway: L-lysine degradation via saccharopine pathway (amino-acid degradation) in Salibacter halophilus.
